Path2Models BMID000000141856: Sulfur metabolism
Organism: Brachypodium distachyon
12 reactions and 24 genes.
The model assigns no subsystems; reactions are grouped by the KEGG pathway of their KEGG reaction, so a group may be only a fragment of its pathway. Arrows are two-way because the pipeline did not curate directions.

1. ATP:adenylylsulfate 3'-phosphotransferase, EC 2.7.1.25
   H(+) + 3'-phosphoadenosine-5'-phosphosulfate + ADP <=> adenosine 5'-phosphosulfate + ATP  (intracellular)
   Genes: LOC100824573 or LOC100824622 or LOC100827313 or LOC100832387 or LOC100837643 or LOC100844934 or LOC100845163 or LOC100845394
   KEGG R00509

2. ATP:sulfate adenylyltransferase, EC 2.7.7.4
   H(+) + ATP + sulfate <=> diphosphate(3-) + adenosine 5'-phosphosulfate  (intracellular)
   Genes: LOC100832387 or LOC100837643
   KEGG R00529

3. 3'-Phospho-5'-adenylyl sulfate 3'-phosphohydrolase, EC 3.1.3.7
   H2O + 3'-phosphoadenosine-5'-phosphosulfate <=> adenosine 5'-phosphosulfate + phosphate  (intracellular)
   Genes: LOC100844934 or LOC100845163 or LOC100845394 or LOC100824573 or LOC100824622 or LOC100827313 or LOC100832387 or LOC100837643
   KEGG R00508

4. ADP:sulfate adenylyltransferase, EC 2.7.7.5
   H(+) + sulfate + ADP <=> adenosine 5'-phosphosulfate + phosphate  (intracellular)
   Genes: LOC100832387 or LOC100837643
   KEGG R00530

5. Adenylylsulfate sulfohydrolase, EC 3.6.2.1
   H2O + adenosine 5'-phosphosulfate <=> 2 H(+) + AMP + sulfate  (intracellular)
   Genes: LOC100832387 or LOC100837643
   KEGG R00531

6. Sulfite:oxygen oxidoreductase, EC 1.8.3.1
   H2O + dioxygen + HSO(3)(-) <=> H(+) + hydrogen peroxide + sulfate  (intracellular)
   Genes: LOC100842572
   KEGG R00533

7. O3-acetyl-L-serine:hydrogen-sulfide 2-amino-2-carboxyethyltransferase, EC 2.5.1.47, 2.5.1.49, 2.5.1.65, 4.2.99.8
   acetate + L-cysteine zwitterion <=> O-acetyl-L-serine zwitterion + hydrogen sulfide  (intracellular)
   Genes: LOC100821133 or LOC100821984 or LOC100826145 or LOC100830914 or LOC100832897 or LOC100834135 or LOC100835065 or LOC100839817 or LOC100846131
   KEGG R00897

8. acetyl-CoA:L-serine O-acetyltransferase, EC 2.3.1.30
   CoA + O-acetyl-L-serine zwitterion <=> acetyl-CoA(4-) + L-serine  (intracellular)
   Genes: LOC100822275 or LOC100828794 or LOC100836948 or LOC100837003
   KEGG R00586

9. O4-succinyl-L-homoserine:hydrogen sulfide S-(3-amino-3-carboxypropyl)transferase, EC 2.5.1.-, 2.5.1.48, 4.2.99.9
   O-succinyl-L-homoserinate(1-) + hydrogen sulfide <=> homocysteine zwitterion + succinate(2-)  (intracellular)
   Genes: LOC100837599
   KEGG R01288

10. Hydrogen-sulfide:ferredoxin oxidoreductase, EC 1.8.7.1
   8 H(+) + 3 reduced ferredoxin + HSO(3)(-) <=> 3 oxidized ferredoxin + 3 H2O + hydrogen sulfide  (intracellular)
   Genes: LOC100821707
   KEGG R00859

11. hydrogen-sulfide:NADP+ oxidoreductase, EC 1.8.1.2, 1.8.2.2
   3 H2O + 3 NADP(+) + hydrogen sulfide <=> 3 H(+) + 3 NADPH + HSO(3)(-)  (intracellular)
   Genes: LOC100821707
   KEGG R00858

12. hydrogen-sulfide:acceptor oxidoreductase, EC 1.8.99.1
   3 H2O + hydrogen sulfide + an oxidized electron acceptor <=> 6 H(+) + AH2 + HSO(3)(-)  (intracellular)
   Genes: LOC100821707
   KEGG R00861